Path2Models BMID000000140639: beta-Alanine metabolism
Organism: Entamoeba dispar (strain ATCC PRA-260 / SAW760)
4 reactions and 2 genes.
The model assigns no subsystems; reactions are grouped by the KEGG pathway of their KEGG reaction, so a group may be only a fragment of its pathway. Arrows are two-way because the pipeline did not curate directions.

1. 5,6-Dihydrouracil:NADP+ oxidoreductase (MNXR1810_i), EC 1.3.1.1, 1.3.1.2
   H(+) + uracil + NADPH <-> NADP(+) + 5,6-dihydrouracil  (intracellular)
   Genes: EDI_044620
   KEGG R00978

2. 5,6-Dihydrouracil:NAD+ oxidoreductase (MNXR5810_i), EC 1.3.1.1
   H(+) + NADH(2-) + uracil <-> 5,6-dihydrouracil + NAD(+)  (intracellular)
   Genes: EDI_044620
   KEGG R00977

3. 4-aminobutanal:NAD+ 1-oxidoreductase (MNXR337_i), EC 1.2.1.-, 1.2.1.19, 1.2.1.3
   H2O + 4-ammoniobutanal + NAD(+) <-> 2 H(+) + NADH(2-) + 4-aminobutanoate  (intracellular)
   Genes: EDI_256950
   KEGG R02549

4. 3-aminopropanal:NAD+ oxidoreductase (MNXR938_i), EC 1.2.1.-, 1.2.1.19, 1.2.1.3, 1.2.1.5, 1.2.1.8
   H2O + 3-ammoniopropanal + NAD(+) <-> 2 H(+) + NADH(2-) + beta-alanine zwitterion  (intracellular)
   Genes: EDI_256950
   KEGG R00904

Genes: EDI_044620, EDI_256950